L-lysine biosynthesis via DAP pathway in Lentibacillus halodurans

Class: Amino-acid biosynthesis. Proteins placed by automatic annotation (unreviewed entries).

Sub-pathway: (S)-tetrahydrodipicolinate from L-aspartate
Step 1 of 4: aspartate kinase (EC 2.7.2.4). Genes: SAMN04488072_101221 (A0A1I0V7J9), SAMN04488072_101478 (A0A1I0VJQ4)
  L-aspartate + ATP = 4-phospho-L-aspartate + ADP [RHEA:23776]
Step 2 of 4: aspartate-semialdehyde dehydrogenase (EC 1.2.1.11). Genes: asd (SAMN04488072_101479, A0A1I0VL55)
  L-aspartate 4-semialdehyde + phosphate + NADP(+) = 4-phospho-L-aspartate + NADPH + H(+) [RHEA:24284]
Step 3 of 4: 4-hydroxy-tetrahydrodipicolinate synthase (EC 4.3.3.7). Genes: dapA (SAMN04488072_101477, A0A1I0VK01), dapA (SAMN04488072_104169, A0A1I0X743), dapA (SAMN04488072_10864, A0A1I0YPN8)
  L-aspartate 4-semialdehyde + pyruvate = (2S,4S)-4-hydroxy-2,3,4,5-tetrahydrodipicolinate + H2O + H(+) [RHEA:34171]
Step 4 of 4: 4-hydroxy-tetrahydrodipicolinate reductase (EC 1.17.1.8). Genes: dapB (SAMN04488072_101335, A0A1I0VDR0)
  (S)-2,3,4,5-tetrahydrodipicolinate + NAD(+) + H2O = (2S,4S)-4-hydroxy-2,3,4,5-tetrahydrodipicolinate + NADH + H(+) [RHEA:35323]
  (S)-2,3,4,5-tetrahydrodipicolinate + NADP(+) + H2O = (2S,4S)-4-hydroxy-2,3,4,5-tetrahydrodipicolinate + NADPH + H(+) [RHEA:35331]

Sub-pathway: LL-2,6-diaminopimelate from (S)-tetrahydrodipicolinate (acetylase route)
Step 1 of 3: tetrahydrodipicolinate N-acetyltransferase (EC 2.3.1.89). Genes: dapH (SAMN04488072_11843, A0A1I1AG17)
  (S)-2,3,4,5-tetrahydrodipicolinate + acetyl-CoA + H2O = L-2-acetamido-6-oxoheptanedioate + CoA [RHEA:13085]
Step 3 of 3: N-acetyldiaminopimelate deacetylase (EC 3.5.1.47). Genes: SAMN04488072_11844 (A0A1I1AG29)
  N-acetyl-(2S,6S)-2,6-diaminopimelate + H2O = (2S,6S)-2,6-diaminopimelate + acetate [RHEA:20405]

Sub-pathway: DL-2,6-diaminopimelate from LL-2,6-diaminopimelate
Step 1 of 1: diaminopimelate epimerase (EC 5.1.1.7). Genes: dapF (SAMN04488072_103230, A0A1I0WTK4)
  (2S,6S)-2,6-diaminopimelate = meso-2,6-diaminopimelate [RHEA:15393]

Sub-pathway: L-lysine from DL-2,6-diaminopimelate
Step 1 of 1: diaminopimelate decarboxylase (EC 4.1.1.20). Genes: lysA (SAMN04488072_101267, A0A1I0VA44)
  meso-2,6-diaminopimelate + H(+) = L-lysine + CO2 [RHEA:15101]
